Ribosome biogenesis in eukaryotes - Paracidovorax citrulli
KEGG pathway aav03008
Organism: Paracidovorax citrulli (Prokaryotes > Bacteria > Betaproteobacteria > Paracidovorax)
Derived from the reference map by orthology, which does not show that the pathway is active here.
Class: Genetic Information Processing > Translation

Genes:
* Aave_1196: RNAse III [K03685; EC 3.1.26.3]
* Aave_1893: Exonuclease, RNase T and DNA polymerase III [K13288; EC 3.1.-.-]
